MAT2A
Organism: Homo sapiens
Evidence: text mining, prediction, high-throughput screens or automatic expansion of pathway diagrams; not curated as such by hand
Identifier: P31153
Protein name: S-adenosylmethionine synthase isoform type-2

Text-mined or predicted regulation:
- FOS (Protein c-Fos) induces transcription of MAT2A [ExTRI, PAZAR, DoRothEA confidence D; PMID 23588207]
- HIF1A (Hypoxia-inducible factor 1-alpha) induces transcription of MAT2A [ExTRI; PMID 21460102]
- MYC (Myc proto-oncogene protein) regulates transcription of MAT2A [ARACNe-GTEx, ENCODE-proximal, HTRIdb, RegNetwork, TRED, DoRothEA confidence D; PMID 18414489]
- USF1 (Upstream stimulatory factor 1) induces transcription of MAT2A [ExTRI; PMID 21406062]
- ZBTB16 (Zinc finger and BTB domain-containing protein 16) induces transcription of MAT2A [ExTRI; PMID 11427482]
- Transcription factors without a cited paper, each regulates transcription of MAT2A: ATF2, BRF2, E2F5, E2F7, ESR2, FOXP2, IRF2, KLF1, NR1H2, PAX6, SIX5, SMAD5, SOX9, SP4, TGIF2, VDR, ZBED1, ZBTB33 [ReMap, DoRothEA confidence D]; BCL3, EP300, GTF2B, JUND, SMARCA4, SMARCB1, TAF1, TBP [ENCODE-proximal]; CTCF, ESR1, FOXA1, GATA2, GATA3, HNF4A, SPI1, TFAP2C [PAZAR, DoRothEA confidence D]; ETS1 [PAZAR, ReMap, DoRothEA confidence B]; MYBL2 [JASPAR, ReMap, DoRothEA confidence C]